Aminopropylcadaverine Biosynthesis (SMP0471442, PW492009)

Organism: Kingella oralis ATCC 51147
Category: Metabolite Pathway / Metabolic
Propagated by homology from SMP0002053

Genes in the diagram
speE

Compounds and other labels in the diagram
5'-Methylthioadenosine; Aminopropylcadaverine; Cadaverine; Carbon dioxide; Decarboxy-SAM; Hydrogen Ion; L-Lysine

Summary
Aminopropylcadaverine, a polyamine, is the final product of aminopropylcadaverine biosynthesis pathway. Polyamines are involved in protein synthesis, DNA and RNA related processes, as well as the facilitation of cell stress resistance and membrane integrity; therefore polyamines are essential for cell growth. In this pathway, L-lysine is produced by lysine biosynthesis, then lysine decarboxylase will convert L-lysine into cadaverine. In the final step, spermidine synthase will catalyze cadaverine and decarboxy-SAM to aminopropylcadaverine as well as 5'-Methylthioadenosine.